Coenzyme A biosynthesis in candidate division MSBL1 archaeon SCGC-AAA259O05

Class: Cofactor biosynthesis. Proteins placed by automatic annotation (unreviewed entries).

Member: 3-methyl-2-oxobutanoate hydroxymethyltransferase (EC 2.1.2.11). Genes: panB (AKJ41_06130, A0A133UXV2)
  (6R)-5,10-methylene-5,6,7,8-tetrahydrofolate + 3-methyl-2-oxobutanoate + H2O = 2-dehydropantoate + (6S)-5,6,7,8-tetrahydrofolate [RHEA:11824]
Member: 4-phosphopantoate--beta-alanine ligase (EC 6.3.2.36). Genes: AKJ41_06125 (A0A133UXV1)
  (R)-4-phosphopantoate + beta-alanine + ATP = (R)-4'-phosphopantothenate + AMP + diphosphate + H(+) [RHEA:27930]
Member: GTP-dependent dephospho-CoA kinase (EC 2.7.1.237). Genes: AKJ41_02320 (A0A133V487)
  3'-dephospho-CoA + GTP = GDP + CoA + H(+) [RHEA:61156]
